Pathway: Apoptosis - multiple species - Paramacrobiotus metropolitanus
KEGG pathway pmeo04215
Organism: Paramacrobiotus metropolitanus (Eukaryotes > Animals > other Ecdysozoa > Tardigrades)
The steps and any description are KEGG's general ones. This genome's genes are matched to them by orthology.
Only part of this genome's gene assignments is listed here.
Class: Cellular Processes > Cell growth and death

Interactions and regulation (reference wiring, genes placed by orthology):
- 129599891 [HTRA2]/129599911 [HTRA2] inhibits 129580953 [XIAP] group (129580953 [XIAP], 129582276 [XIAP], 129599475 [XIAP], 129600348 [XIAP]).
- 129580953 [XIAP] group inhibits 129584626 [CASP7] group (129584626 [CASP7], 129592148 [CASP7], 129594273 [CASP7], 129595338 [CASP7]).
- 129581225 [CYC] activates 129601319 [APAF1].
- 129593806 [JNK] indirectly activates 129601319 [APAF1].
- 129580977 [BIRC7_8] group (129580977 [BIRC7_8], 129587142 [BIRC7_8], 129592835 [BIRC7_8], 129598009 [BIRC7_8], 129601906 [BIRC7_8]) inhibits 129584626 [CASP7] group.

Genes:
- 129601319: apoptotic protease-activating factor [K02084]
- 129597453: apoptosis regulator Bcl-2 [K02161]
- 129584626: caspase-3-like [K04397; EC 3.4.22.60]
- 129592148: caspase-3-like [K04397; EC 3.4.22.60]
- 129594273: caspase-3-like [K04397; EC 3.4.22.60]
- 129595338: caspase-3-like isoform X1 [K04397; EC 3.4.22.60]
- 129593806: mitogen-activated protein kinase 8/9/10 (c-Jun N-terminal kinase) [K04440; EC 2.7.11.24]
- 129580953: LOW QUALITY PROTEIN: putative inhibitor of apoptosis [K04725; EC 2.3.2.27]
- 129582276: baculoviral IAP repeat-containing protein 8-like [K04725; EC 2.3.2.27]
- 129599475: putative inhibitor of apoptosis [K04725; EC 2.3.2.27]
- 129600348: baculoviral IAP repeat-containing protein 8-like [K04725; EC 2.3.2.27]
- 129588664: beclin-1-like [K08334]
- 129599891: serine protease HTRA2, mitochondrial-like [K08669; EC 3.4.21.108]
- 129599911: serine protease HTRA2, mitochondrial-like isoform X1 [K08669; EC 3.4.21.108]
- 129581225: cytochrome c [K08738]
- 129580977: baculoviral IAP repeat-containing protein 7-like [K16061]
- 129587142: baculoviral IAP repeat-containing protein 3-like [K16061]
- 129592835: baculoviral IAP repeat-containing protein 3-like [K16061]
- 129598009: baculoviral IAP repeat-containing protein 3-like [K16061]
- 129601906: putative inhibitor of apoptosis [K16061]
